One subsystem of Gut microbiome atlas model msp_1298, a genome-scale metabolic model of unclassified Clostridiales 5 (metagenomic species pangenome msp_1298): 5 reactions.
The model file names no subsystems; reactions are grouped by the subsystem or pathway that their identifiers have in BiGG, VMH, KEGG or MetaCyc, so a group may be only a fragment of its pathway.

reaction | equation | compartment | EC | gene rule | PMID
Tetrahydrofolate:L-glutamate gamma-ligase (ADP-forming) | ATP + L-Glutamate + Tetrahydrofolate → ADP + Phosphate + H+ + THF-L-glutamate | cytosol | 6.3.2.17 | - | -
2-Amino-4-hydroxy-6-hydroxymethyl-7,8-dihydropteridine:4- | ABEE + 6-hydroxymethyl dihydropterin → H2O + Dihydropteroate | cytosol | 2.5.1.15 | - | -
7,8-dihydropteroate:L-glutamate ligase (ADP-forming) | ATP + L-Glutamate + Dihydropteroate → ADP + Phosphate + H+ + Dihydrofolate | cytosol | 6.3.2.12, 6.3.2.17 | - | -
2-Amino-4-hydroxy-6-hydroxymethyl-7,8-dihydropteridine- | ABEE + 2-Amino-4-hydroxy-6-hydroxymethyl-7-8-dihydropteridinediphosphate → PPi + Dihydropteroate | cytosol | 2.5.1.15 | - | -
2-Amino-4-hydroxy-6-(erythro-1,2,3-trihydroxypropyl) | 3 H2O + 7,8-Dihydroneopterin 3'-triphosphate → 3 Phosphate + 3 H+ + Dihydroneopterin | cytosol | 3.1.3.1 | - | -

Subsystem: Folate biosynthesis